Bacterial chemotaxis - Aeromonas sp. 2692-1
KEGG pathway aej02030
Organism: Aeromonas sp. 2692-1 (Prokaryotes > Bacteria > other Gammaproteobacteria > Aeromonas)
Genes are placed on KEGG's reference pathway by orthology. The organism may not use every step.
Class: Cellular Processes > Cell motility

Interactions and regulation (reference wiring, genes placed by orthology):
  Key: -> activation, -| inhibition, => induced expression, =| repressed expression, --- binding, -+- dissociation, ..> indirect effect, -/- lost interaction, ... state change.
  E5E97_09725 [cheA]/E5E97_11860 [cheA]/E5E97_17920 [cheA] -> cheY/E5E97_09735 [cheY]/E5E97_17910 [cheY]; E5E97_09695 [cheB]/E5E97_11865 [cheB]/E5E97_17940 [cheB]; E5E97_01925 [cheV] group (E5E97_01925 [cheV], E5E97_09560 [cheV], E5E97_19590 [cheV], E5E97_23410 [cheV]) (phosphorylation)
  E5E97_09695 [cheB]/E5E97_11865 [cheB]/E5E97_17940 [cheB] -> E5E97_00535 [mcp] group (E5E97_00535 [mcp], E5E97_02030 [mcp], E5E97_02505 [mcp], E5E97_03180 [mcp], E5E97_03255 [mcp], E5E97_03385 [mcp], E5E97_06375 [mcp], E5E97_07330 [mcp], E5E97_08435 [mcp], E5E97_09120 [mcp], E5E97_09710 [mcp], E5E97_09720 [mcp], E5E97_09740 [mcp], E5E97_09820 [mcp], E5E97_10360 [mcp], E5E97_12415 [mcp], E5E97_12560 [mcp], E5E97_13105 [mcp], E5E97_13190 [mcp], E5E97_13760 [mcp], E5E97_15140 [mcp], E5E97_16495 [mcp], E5E97_17545 [mcp], E5E97_17925 [mcp], E5E97_17950 [mcp], E5E97_18320 [mcp], E5E97_18470 [mcp], E5E97_19190 [mcp], E5E97_21025 [mcp], E5E97_21270 [mcp], E5E97_21930 [mcp], E5E97_21980 [mcp], E5E97_22770 [mcp], E5E97_23200 [mcp], E5E97_23630 [mcp]); E5E97_00225 [aer] group (E5E97_00225 [aer], E5E97_07470 [aer], E5E97_18650 [aer], E5E97_21125 [aer]) (demethylation, inhibition)
  E5E97_00225 [aer] group -> the complex of E5E97_09715 [cheW] group (E5E97_09715 [cheW], E5E97_11885 [cheW], E5E97_11890 [cheW], E5E97_17930 [cheW]) + E5E97_09725 [cheA]/E5E97_11860 [cheA]/E5E97_17920 [cheA]
  E5E97_00535 [mcp] group -> the complex of E5E97_09715 [cheW] group + E5E97_09725 [cheA]/E5E97_11860 [cheA]/E5E97_17920 [cheA]
  cheY/E5E97_09735 [cheY]/E5E97_17910 [cheY] ..> the complex of fliN + fliM + fliG
  the complex of fliN + fliM + fliG ..> the complex of pomA/E5E97_11870 [motA]/E5E97_14145 [motA] + motB/E5E97_11875 [motB]/E5E97_14140 [motB]
  cheD -> E5E97_00535 [mcp] group; E5E97_00225 [aer] group
  E5E97_09705 [cheR]/E5E97_17935 [cheR]/E5E97_19585 [cheR] -> E5E97_00535 [mcp] group; E5E97_00225 [aer] group (methylation, inhibition)
  E5E97_11855 [cheZ] -| cheY/E5E97_09735 [cheY]/E5E97_17910 [cheY] (dephosphorylation)
  E5E97_00795 [cheX] -| cheY/E5E97_09735 [cheY]/E5E97_17910 [cheY] (dephosphorylation)
  fliN -| cheY/E5E97_09735 [cheY]/E5E97_17910 [cheY] (dephosphorylation)
  Maltose -> malE
  D-Ribose -> rbsB
  D-Galactose -> mglB

Genes:
  E5E97_00535: methyl-accepting chemotaxis protein [K03406]
  E5E97_02030: methyl-accepting chemotaxis protein [K03406]
  E5E97_02505: methyl-accepting chemotaxis protein [K03406]
  E5E97_03180: methyl-accepting chemotaxis protein [K03406]
  E5E97_03255: methyl-accepting chemotaxis protein [K03406]
  E5E97_03385: methyl-accepting chemotaxis protein [K03406]
  E5E97_06375: PAS domain S-box protein [K03406]
  E5E97_07330: methyl-accepting chemotaxis protein [K03406]
  E5E97_08435: methyl-accepting chemotaxis protein [K03406]
  E5E97_09120: methyl-accepting chemotaxis protein [K03406]
  E5E97_09710: PAS domain-containing protein [K03406]
  E5E97_09720: HAMP domain-containing protein [K03406]
  E5E97_09740: chemotaxis protein [K03406]
  E5E97_09820: HAMP domain-containing protein [K03406]
  E5E97_10360: methyl-accepting chemotaxis protein [K03406]
  E5E97_12415: methyl-accepting chemotaxis protein [K03406]
  E5E97_12560: methyl-accepting chemotaxis protein [K03406]
  E5E97_13105: methyl-accepting chemotaxis protein [K03406]
  E5E97_13190: methyl-accepting chemotaxis protein [K03406]
  E5E97_13760: methyl-accepting chemotaxis protein [K03406]
  E5E97_15140: HAMP domain-containing protein [K03406]
  E5E97_16495: methyl-accepting chemotaxis protein [K03406]
  E5E97_17545: HAMP domain-containing protein [K03406]
  E5E97_17925: methyl-accepting chemotaxis protein [K03406]
  E5E97_17950: methyl-accepting chemotaxis protein [K03406]
  E5E97_18320: methyl-accepting chemotaxis protein [K03406]
  E5E97_18470: PAS domain S-box protein [K03406]
  E5E97_19190: PAS domain S-box protein [K03406]
  E5E97_21025: PAS domain S-box protein [K03406]
  E5E97_21270: methyl-accepting chemotaxis protein [K03406]
  E5E97_21930: methyl-accepting chemotaxis protein [K03406]
  E5E97_21980: methyl-accepting chemotaxis protein [K03406]
  E5E97_22770: methyl-accepting chemotaxis protein [K03406]
  E5E97_23200: methyl-accepting chemotaxis protein [K03406]
  E5E97_23630: methyl-accepting chemotaxis protein [K03406]
  E5E97_00225: methyl-accepting chemotaxis protein [K03776]
  E5E97_07470: methyl-accepting chemotaxis protein [K03776]
  E5E97_18650: methyl-accepting chemotaxis protein [K03776]
  E5E97_21125: methyl-accepting chemotaxis protein [K03776]
  malE (E5E97_13455): maltose/maltodextrin ABC transporter substrate-binding protein MalE [K10108]
  rbsB (E5E97_15895): ribose ABC transporter substrate-binding protein RbsB [K10439]
  mglB (E5E97_03270): galactose/glucose ABC transporter substrate-binding protein MglB [K10540]
  E5E97_09725: chemotaxis protein CheA [K03407; EC 2.7.13.3]
  E5E97_11860: chemotaxis protein CheA [K03407; EC 2.7.13.3]
  E5E97_17920: chemotaxis protein CheA [K03407; EC 2.7.13.3]
  E5E97_09715: chemotaxis protein CheW [K03408]
  E5E97_11885: chemotaxis protein CheW [K03408]
  E5E97_11890: chemotaxis protein CheW [K03408]
  E5E97_17930: chemotaxis protein CheW [K03408]
  E5E97_09735: response regulator [K03413]
  cheY (E5E97_11850): chemotaxis protein CheY [K03413]
  E5E97_17910: response regulator [K03413]
  E5E97_11855: protein phosphatase CheZ [K03414]
  E5E97_00795: chemotaxis protein CheX [K03409]
  E5E97_09695: chemotaxis response regulator protein-glutamate methylesterase [K03412; EC 3.1.1.61, 3.5.1.44]
  E5E97_11865: chemotaxis response regulator protein-glutamate methylesterase [K03412; EC 3.1.1.61, 3.5.1.44]
  E5E97_17940: chemotaxis response regulator protein-glutamate methylesterase [K03412; EC 3.1.1.61, 3.5.1.44]
  E5E97_01925: chemotaxis protein CheV [K03415]
  E5E97_09560: chemotaxis protein CheV [K03415]
  E5E97_19590: chemotaxis protein CheV [K03415]
  E5E97_23410: chemotaxis protein CheV [K03415]
  cheD (E5E97_09700): chemoreceptor glutamine deamidase CheD [K03411; EC 3.5.1.44]
  E5E97_09705: protein-glutamate O-methyltransferase CheR [K00575; EC 2.1.1.80]
  E5E97_17935: protein-glutamate O-methyltransferase CheR [K00575; EC 2.1.1.80]
  E5E97_19585: chemotaxis protein CheR [K00575; EC 2.1.1.80]
  fliG (E5E97_11765): flagellar motor switch protein FliG [K02410]
  fliM (E5E97_11795): flagellar motor switch protein FliM [K02416]
  fliN (E5E97_11800): flagellar motor switch protein FliN [K02417]
  E5E97_11870: flagellar motor protein [K02556]
  E5E97_14145: flagellar motor protein [K02556]
  pomA (E5E97_22535): flagellar motor protein PomA [K02556]
  E5E97_11875: cell envelope biogenesis protein OmpA [K02557]
  E5E97_14140: flagellar motor protein MotB [K02557]
  motB (E5E97_22530): flagellar motor protein MotB [K02557]
